Organism: Sus scrofa

Receptors in cell-cell communication lists:
- CRHR1: listed by ConnectomeDB2025; inferred from the human pair; PMID 11416224
- CRHR2: listed by ConnectomeDB2025; inferred from the human pair; PMID 11416224, 15450949

Ligand: UCN3